Organism: Dietzia lutea. Proteins placed by automatic annotation (unreviewed entries).

Sub-pathway: D-glyceraldehyde 3-phosphate and glycerone phosphate from D-glucose
Step 2 of 4: glucose-6-phosphate isomerase (EC 5.3.1.9). Genes: pgi (A6035_11105, A0A2S1R8N1)
  alpha-D-glucose 6-phosphate = beta-D-fructose 6-phosphate [RHEA:11816]
Step 3 of 4: 6-phosphofructokinase (EC 2.7.1.11). Genes: pfkA (A6035_09230, A0A2S1R7Q9)
  beta-D-fructose 6-phosphate + ATP = beta-D-fructose 1,6-bisphosphate + ADP + H(+) [RHEA:16109]
Step 4 of 4: fructose-bisphosphate aldolase (EC 4.1.2.13). Genes: A6035_14265 (A0A2S1RA36)
  beta-D-fructose 1,6-bisphosphate = D-glyceraldehyde 3-phosphate + dihydroxyacetone phosphate [RHEA:14729]

Sub-pathway: D-glyceraldehyde 3-phosphate from glycerone phosphate
Step 1 of 1: triose-phosphate isomerase (EC 5.3.1.1). Genes: tpiA (A6035_08105, A0A2S1R7A0)
  D-glyceraldehyde 3-phosphate = dihydroxyacetone phosphate [RHEA:18585]

Sub-pathway: pyruvate from D-glyceraldehyde 3-phosphate
Step 2 of 5: phosphoglycerate kinase (EC 2.7.2.3). Genes: pgk (A6035_08110, A0A2S1RC95)
  (2R)-3-phosphoglycerate + ATP = (2R)-3-phospho-glyceroyl phosphate + ADP [RHEA:14801]
Step 3 of 5: phosphoglycerate mutase (2,3-diphosphoglycerate-dependent) (EC 5.4.2.11); phosphoglycerate mutase (2,3-diphosphoglycerate-independent) (EC 5.4.2.12). Genes: gpmA (A6035_13355, A0A2S1R9R4)
  (2R)-2-phosphoglycerate = (2R)-3-phosphoglycerate [RHEA:15901]
Step 4 of 5: phosphopyruvate hydratase (EC 4.2.1.11). Genes: eno (A6035_10540, A0A2S1R8B5)
  (2R)-2-phosphoglycerate = phosphoenolpyruvate + H2O [RHEA:10164]
Step 5 of 5: pyruvate kinase (EC 2.7.1.40). Genes: A6035_06905 (A0A2S1R6Q5)
  pyruvate + ATP = phosphoenolpyruvate + ADP + H(+) [RHEA:18157]

Pathway: glycolysis (carbohydrate degradation) in Dietzia lutea.
